One subsystem of EMBL GEMs Geobacter daltonii FRC 32, a genome-scale metabolic model of Geobacter daltonii FRC 32: 9 reactions and 27 genes.
The model file names no subsystems; reactions are grouped by the subsystem or pathway that their identifiers have in BiGG, VMH, KEGG or MetaCyc, so a group may be only a fragment of its pathway.

1. Electrode Cytochrome interaction - Anode (Electrons Out)
   Anode (oxidized) + Outer Membrane Cytochrome c reduced (high potential) -> Anode (reduced) + Outer Membrane Cytochrome c type oxidized (high potential)  (extracellular space)
   Genes: WP_012646462.1 or WP_012646601.1 or WP_041267556.1

2. Quinon:iron(III) oxidoreductase
   2 Fe3+ [extracellular space] + Ubiquinol [cytosol] -> 2 Fe2+ [extracellular space] + 2 H+ [extracellular space] + Ubiquinone [cytosol]

3. Flavodoxin : nadp reductase
   2 Flavodoxin reduced + H+ + NADH + 2 NADP+ <-> 2 Flavodoxin semi oxidized + NAD+ + 2 NADPH  (cytosol)
   Genes: WP_012646694.1 and WP_012646695.1

4. Ferredoxin : nadp reductase
   H+ + NADH + 2 NADP+ + Ferredoxin (reduced form 4:2) -> NAD+ + 2 NADPH + Ferredoxin (oxidized form 4:2)  (cytosol)
   Genes: WP_012646694.1 and WP_012646695.1

5. NAD:FAD oxidoreductase
   FADH2 + 2 NAD+ + Ferredoxin (reduced form 4:2) <-> FAD + 2 NADH + Ferredoxin (oxidized form 4:2)  (cytosol)
   Genes: (WP_012645198.1 and WP_012645199.1) or (WP_012645351.1 and WP_012645352.1) or (WP_012646894.1 and WP_012646895.1) or (WP_012647506.1 and WP_012647507.1)

6. Cytochrome-c oxidase (2 protons translocated) periplasm, EC 1.9.3.1
   4 H+ [cytosol] + 0.5 O2 [cytosol] + 2 Ferrocytochrome C [cytosol] -> H2O [cytosol] + 2 H+ [periplasm] + 2 Ferricytochrome c [cytosol]

7. Menaquinone cytochrome oxidoreductase (periplasmic) 3 proton translocated / 2e-
   H+ [cytosol] + Menaquinol 8 [cytosol] + 2 Ferricytochrome c [cytosol] -> Menaquinone 8 [cytosol] + 3 H+ [periplasm] + 2 Ferrocytochrome C [cytosol]
   Genes: WP_012646432.1 and WP_012646433.1 and WP_012646434.1 and WP_012646435.1 and WP_012646436.1 and WP_049764327.1

8. Menaquinone:FAD oxidoreductase
   FADH2 + Menaquinone 8 -> FAD + Menaquinol 8  (cytosol)
   Genes: (WP_012645198.1 and WP_012645199.1 and WP_012645347.1) or (WP_012645351.1 and WP_012645352.1 and WP_012645353.1) or (WP_012646894.1 and WP_012646895.1 and WP_012646896.1) or (WP_012647506.1 and WP_012647507.1 and WP_012647508.1)

9. Formate Dehydrogenase (menaquinone-8) (periplasm) 2 protons, EC 1.2.2.1
   3 H+ [cytosol] + Menaquinone 8 [cytosol] + Formate [periplasm] -> Menaquinol 8 [cytosol] + CO2 [periplasm] + 2 H+ [periplasm]
   Genes: WP_012646721.1 and WP_012646722.1 and WP_012646723.1 and WP_012646733.1

Subsystem: Energy Metabolism